Organism: Anaerococcus lactolyticus ATCC 51172. Proteins placed by automatic annotation (unreviewed entries).

Sub-pathway: CO(2) and NH(3) from carbamoyl phosphate
Step 1 of 1: carbamate kinase (EC 2.7.2.2). Genes: arcC (HMPREF0072_1030, C2BFB0)
  hydrogencarbonate + NH4(+) + ATP = carbamoyl phosphate + ADP + H2O + H(+) [RHEA:10152]

Pathway: carbamoyl phosphate degradation (metabolic intermediate metabolism) in Anaerococcus lactolyticus ATCC 51172.
